Organism: Populus trichocarpa
Source: PlantRegMap
Method: promoter scan with the factor's binding motif, no further support

Genes with the motif in their promoter (1093):
Potri.001G003800, Potri.001G006100, Potri.001G007800, Potri.001G014300, Potri.001G018800, Potri.001G020500, Potri.001G023700, Potri.001G024800, Potri.001G026400, Potri.001G028100, Potri.001G037000, Potri.001G037500, Potri.001G037600, Potri.001G037800, Potri.001G046700, Potri.001G047800, Potri.001G049100, Potri.001G051200, Potri.001G059600, Potri.001G062200, Potri.001G065900, Potri.001G068400, Potri.001G068800, Potri.001G070300, Potri.001G071800,
Potri.001G073900, Potri.001G088100, Potri.001G090600, Potri.001G091100, Potri.001G094300, Potri.001G096300, Potri.001G098000, Potri.001G099300, Potri.001G110800, Potri.001G111100, Potri.001G113200, Potri.001G120700, Potri.001G129000, Potri.001G131400, Potri.001G131500, Potri.001G134500, Potri.001G138200, Potri.001G140000, Potri.001G144700, Potri.001G145000, Potri.001G151000, Potri.001G152700, Potri.001G154200, Potri.001G156400, Potri.001G156800,
Potri.001G159200, Potri.001G162600, Potri.001G163700, Potri.001G167100, Potri.001G172200, Potri.001G173500, Potri.001G174200, Potri.001G175900, Potri.001G178100, Potri.001G178200, Potri.001G181300, Potri.001G181400, Potri.001G187000, Potri.001G187500, Potri.001G188000, Potri.001G188200, Potri.001G193800, Potri.001G195800, Potri.001G199100, Potri.001G200800, Potri.001G204300, Potri.001G218100, Potri.001G220100, Potri.001G220700, Potri.001G224100,
Potri.001G224800, Potri.001G234600, Potri.001G237000, Potri.001G241000, Potri.001G246000, Potri.001G247600, Potri.001G248400, Potri.001G249200, Potri.001G252300, Potri.001G252900, Potri.001G263500, Potri.001G264400, Potri.001G265500, Potri.001G268800, Potri.001G271700, Potri.001G272700, Potri.001G277700, Potri.001G283700, Potri.001G287200, Potri.001G292700, Potri.001G298900, Potri.001G300500, Potri.001G302400, Potri.001G315700, Potri.001G317700,
Potri.001G319300, Potri.001G321900, Potri.001G323400, Potri.001G328000, Potri.001G329800, Potri.001G337200, Potri.001G338100, Potri.001G339100, Potri.001G339600, Potri.001G341500, Potri.001G342900, Potri.001G347400, Potri.001G350500, Potri.001G355500, Potri.001G357000, Potri.001G357800, Potri.001G357900, Potri.001G358100, Potri.001G358200, Potri.001G365800, Potri.001G375600, Potri.001G377900, Potri.001G378500, Potri.001G384000, Potri.001G385800,
Potri.001G390700, Potri.001G391200, Potri.001G391800, Potri.001G397800, Potri.001G398600, Potri.001G398800, Potri.001G400900, Potri.001G408300, Potri.001G412600, Potri.001G413600, Potri.001G414100, Potri.001G421000, Potri.001G422400, Potri.001G423200, Potri.001G431100, Potri.001G431400, Potri.001G431500, Potri.001G431700, Potri.001G436700, Potri.001G437000, Potri.001G446500, Potri.001G455300, Potri.001G455500, Potri.001G456000, Potri.001G469000,
Potri.002G000600, Potri.002G000900, Potri.002G003500, Potri.002G005500, Potri.002G009700, Potri.002G034000, Potri.002G038300, Potri.002G045500, Potri.002G048300, Potri.002G056200, Potri.002G063500, Potri.002G063800, Potri.002G065300, Potri.002G067700, Potri.002G071400, Potri.002G072900, Potri.002G073500, Potri.002G073800, Potri.002G077900, Potri.002G078000, Potri.002G082200, Potri.002G085700, Potri.002G092300, Potri.002G093400, Potri.002G093900,
Potri.002G094300, Potri.002G095900, Potri.002G100300, Potri.002G102000, Potri.002G104900, Potri.002G107000, Potri.002G107800, Potri.002G108300, Potri.002G115200, Potri.002G116900, Potri.002G118500, Potri.002G118700, Potri.002G130500, Potri.002G138400, Potri.002G142600, Potri.002G144400, Potri.002G144500, Potri.002G145000, Potri.002G150400, Potri.002G151600, Potri.002G162000, Potri.002G162100, Potri.002G162500, Potri.002G169200, Potri.002G169300,
Potri.002G173000, Potri.002G179000, Potri.002G179100, Potri.002G180900, Potri.002G191100, Potri.002G191500, Potri.002G192600, Potri.002G194700, Potri.002G195800, Potri.002G198400, Potri.002G202800, Potri.002G211100, Potri.002G215700, Potri.002G217000, Potri.002G217500, Potri.002G218800, Potri.002G219300, Potri.002G219800, Potri.002G221000, Potri.002G221900, Potri.002G225100, Potri.002G229800, Potri.002G230900, Potri.002G231000, Potri.002G233400,
Potri.002G234400, Potri.002G235800, Potri.002G243400, Potri.002G251500, Potri.002G253600, Potri.002G261000, Potri.002G263600, Potri.003G003400, Potri.003G009500, Potri.003G020900, Potri.003G021500, Potri.003G023800, Potri.003G029200, Potri.003G034100, Potri.003G037100, Potri.003G039900, Potri.003G045200, Potri.003G049400, Potri.003G054300, Potri.003G054600, Potri.003G055800, Potri.003G056300, Potri.003G058900, Potri.003G059400, Potri.003G062000,
Potri.003G069300, Potri.003G069400, Potri.003G069500, Potri.003G069600, Potri.003G070300, Potri.003G081200, Potri.003G089200, Potri.003G090600, Potri.003G090800, Potri.003G093700, Potri.003G099400, Potri.003G105000, Potri.003G105400, Potri.003G106500, Potri.003G110400, Potri.003G114100, Potri.003G115700, Potri.003G119000, Potri.003G121800, Potri.003G122400, Potri.003G125600, Potri.003G126300, Potri.003G127900, Potri.003G128100, Potri.003G128500,
Potri.003G131600, Potri.003G139800, Potri.003G148200, Potri.003G152400, Potri.003G159000, Potri.003G161100, Potri.003G163700, Potri.003G163800, Potri.003G175400, Potri.003G175600, Potri.003G177800, Potri.003G179000, Potri.003G179500, Potri.003G182600, Potri.003G187100, Potri.003G192500, Potri.003G195000, Potri.003G197600, Potri.003G207200, Potri.003G207400, Potri.003G212900, Potri.003G218400, Potri.003G221400, Potri.003G222300, Potri.003G224000,
Potri.004G002500, Potri.004G004800, Potri.004G006200, Potri.004G012400, Potri.004G013900, Potri.004G015800, Potri.004G028200, Potri.004G029500, Potri.004G034100, Potri.004G041100, Potri.004G043800, Potri.004G048800, Potri.004G049900, Potri.004G056000, Potri.004G056100, Potri.004G056500, Potri.004G061700, Potri.004G063600, Potri.004G064300, Potri.004G068400, Potri.004G068800, Potri.004G076300, Potri.004G088600, Potri.004G094700, Potri.004G096800,
Potri.004G097200, Potri.004G098200, Potri.004G098600, Potri.004G102700, Potri.004G103200, Potri.004G104200, Potri.004G104600, Potri.004G105300, Potri.004G113800, Potri.004G118200, Potri.004G118400, Potri.004G119600, Potri.004G121000, Potri.004G122500, Potri.004G122700, Potri.004G123500, Potri.004G129000, Potri.004G138700, Potri.004G140800, Potri.004G143900, Potri.004G146600, Potri.004G150100, Potri.004G150400, Potri.004G154600, Potri.004G160400,
Potri.004G184100, Potri.004G189200, Potri.004G196200, Potri.004G197400, Potri.004G201000, Potri.004G202100, Potri.004G202200, Potri.004G206200, Potri.004G206700, Potri.004G209800, Potri.004G212100, Potri.004G217800, Potri.004G219200, Potri.004G225100, Potri.004G225400, Potri.004G227500, Potri.004G235200, Potri.004G235600, Potri.005G002100, Potri.005G002800, Potri.005G003100, Potri.005G003400, Potri.005G004600, Potri.005G005500, Potri.005G007200,
Potri.005G009500, Potri.005G019200, Potri.005G024100, Potri.005G028800, Potri.005G030900, Potri.005G040300, Potri.005G058500, Potri.005G064000, Potri.005G069500, Potri.005G072000, Potri.005G073700, Potri.005G076100, Potri.005G078300, Potri.005G079300, Potri.005G084000, Potri.005G087200, Potri.005G087300, Potri.005G097100, Potri.005G097700, Potri.005G105200, Potri.005G108600, Potri.005G117300, Potri.005G120100, Potri.005G125900, Potri.005G126500,
Potri.005G134400, Potri.005G139000, Potri.005G139400, Potri.005G139700, Potri.005G139900, Potri.005G140600, Potri.005G144100, Potri.005G145000, Potri.005G148700, Potri.005G159300, Potri.005G160000, Potri.005G160200, Potri.005G160900, Potri.005G165000, Potri.005G182100, Potri.005G182400, Potri.005G182500, Potri.005G186300, Potri.005G186400, Potri.005G187300, Potri.005G188000, Potri.005G189200, Potri.005G194000, Potri.005G199600, Potri.005G211500,
Potri.005G225800, Potri.005G236400, Potri.005G236500, Potri.005G238700, Potri.005G241700, Potri.005G242800, Potri.005G243000, Potri.005G252000, Potri.005G256500, Potri.005G256600, Potri.005G257100, Potri.005G257800, Potri.006G008000, Potri.006G008300, Potri.006G015600, Potri.006G023800, Potri.006G023900, Potri.006G038500, Potri.006G046600, Potri.006G055300, Potri.006G058900, Potri.006G063200, Potri.006G066400, Potri.006G068400, Potri.006G080500,
Potri.006G081700, Potri.006G097600, Potri.006G112200, Potri.006G112800, Potri.006G116600, Potri.006G120700, Potri.006G123500, Potri.006G124100, Potri.006G125000, Potri.006G125400, Potri.006G132800, Potri.006G136600, Potri.006G138000, Potri.006G138800, Potri.006G143000, Potri.006G143200, Potri.006G144100, Potri.006G145800, Potri.006G148100, Potri.006G154800, Potri.006G155000, Potri.006G167200, Potri.006G168000, Potri.006G168600, Potri.006G184400,
Potri.006G186300, Potri.006G195900, Potri.006G196000, Potri.006G200700, Potri.006G201400, Potri.006G202300, Potri.006G203900, Potri.006G205200, Potri.006G209800, Potri.006G214400, Potri.006G215100, Potri.006G216000, Potri.006G227200, Potri.006G227800, Potri.006G232100, Potri.006G236300, Potri.006G240000, Potri.006G244600, Potri.006G244900, Potri.006G250600, Potri.006G270300, Potri.006G276300, Potri.006G276400, Potri.006G279500, Potri.007G001100,
Potri.007G002200, Potri.007G002500, Potri.007G005300, Potri.007G007600, Potri.007G016500, Potri.007G020700, Potri.007G023700, Potri.007G029400, Potri.007G038300, Potri.007G038400, Potri.007G041100, Potri.007G043300, Potri.007G043800, Potri.007G046500, Potri.007G051000, Potri.007G058800, Potri.007G059700, Potri.007G060000, Potri.007G065300, Potri.007G077700, Potri.007G080100, Potri.007G081400, Potri.007G082900, Potri.007G083000, Potri.007G083300,
Potri.007G083700, Potri.007G083800, Potri.007G084400, Potri.007G084800, Potri.007G097400, Potri.007G097500, Potri.007G099100, Potri.007G100100, Potri.007G100800, Potri.007G102300, Potri.007G104500, Potri.007G109500, Potri.007G126000, Potri.007G126300, Potri.007G129100, Potri.007G129200, Potri.007G133800, Potri.007G137600, Potri.007G138700, Potri.007G141600, Potri.007G145400, Potri.008G000300, Potri.008G000500, Potri.008G000700, Potri.008G002400,
Potri.008G008400, Potri.008G016600, Potri.008G017000, Potri.008G017100, Potri.008G019700, Potri.008G022900, Potri.008G023100, Potri.008G026800, Potri.008G028600, Potri.008G029500, Potri.008G033300, Potri.008G035000, Potri.008G040000, Potri.008G043900, Potri.008G046400, Potri.008G046800, Potri.008G057600, Potri.008G059700, Potri.008G063800, Potri.008G064400, Potri.008G073000, Potri.008G084700, Potri.008G084800, Potri.008G087800, Potri.008G093800,
Potri.008G093900, Potri.008G095200, Potri.008G107800, Potri.008G108000, Potri.008G112200, Potri.008G112900, Potri.008G122300, Potri.008G126300, Potri.008G129300, Potri.008G138000, Potri.008G145800, Potri.008G147300, Potri.008G154500, Potri.008G156200, Potri.008G157600, Potri.008G162800, Potri.008G164200, Potri.008G170400, Potri.008G186400, Potri.008G188900, Potri.008G196800, Potri.008G200100, Potri.008G220900, Potri.008G222300, Potri.008G226700,
Potri.009G017600, Potri.009G017700, Potri.009G018500, Potri.009G027600, Potri.009G030400, Potri.009G030500, Potri.009G032800, Potri.009G033600, Potri.009G034100, Potri.009G034700, Potri.009G037100, Potri.009G038400, Potri.009G039700, Potri.009G042400, Potri.009G044700, Potri.009G051200, Potri.009G052900, Potri.009G056700, Potri.009G057800, Potri.009G066000, Potri.009G067300, Potri.009G072400, Potri.009G075400, Potri.009G081300, Potri.009G081400,
Potri.009G082800, Potri.009G087700, Potri.009G091600, Potri.009G092600, Potri.009G095300, Potri.009G099000, Potri.009G100100, Potri.009G102400, Potri.009G106100, Potri.009G111600, Potri.009G114200, Potri.009G116100, Potri.009G118500, Potri.009G131800, Potri.009G135300, Potri.009G138000, Potri.009G141500, Potri.009G145900, Potri.009G146900, Potri.009G149100, Potri.009G150000, Potri.009G152600, Potri.009G159600, Potri.009G159800, Potri.009G162300,
Potri.009G167000, Potri.010G008600, Potri.010G011700, Potri.010G015800, Potri.010G036600, Potri.010G044400, Potri.010G048100, Potri.010G056400, Potri.010G060800, Potri.010G060900, Potri.010G061000, Potri.010G066400, Potri.010G076100, Potri.010G076200, Potri.010G076400, Potri.010G083300, Potri.010G084400, Potri.010G091400, Potri.010G094400, Potri.010G099400, Potri.010G099500, Potri.010G102700, Potri.010G102800, Potri.010G111600, Potri.010G116700,
Potri.010G116800, Potri.010G123100, Potri.010G126400, Potri.010G133900, Potri.010G136300, Potri.010G138200, Potri.010G143400, Potri.010G153100, Potri.010G159800, Potri.010G171600, Potri.010G198100, Potri.010G200500, Potri.010G202500, Potri.010G209500, Potri.010G216200, Potri.010G217500, Potri.010G228600, Potri.010G228800, Potri.010G230100, Potri.010G236100, Potri.010G236300, Potri.010G239800, Potri.010G252200, Potri.010G252800, Potri.011G002100,
Potri.011G002800, Potri.011G006800, Potri.011G008800, Potri.011G010000, Potri.011G010800, Potri.011G024200, Potri.011G027600, Potri.011G027800, Potri.011G027900, Potri.011G032400, Potri.011G046200, Potri.011G056100, Potri.011G071200, Potri.011G089700, Potri.011G090200, Potri.011G095500, Potri.011G095800, Potri.011G098400, Potri.011G103300, Potri.011G106900, Potri.011G113900, Potri.011G114800, Potri.011G122000, Potri.011G122600, Potri.011G124800,
Potri.011G125000, Potri.011G126100, Potri.011G128400, Potri.011G128800, Potri.011G129400, Potri.011G130400, Potri.011G138600, Potri.011G139800, Potri.011G142900, Potri.011G146200, Potri.011G151500, Potri.011G155600, Potri.011G156500, Potri.011G160800, Potri.012G006700, Potri.012G013600, Potri.012G015100, Potri.012G015300, Potri.012G026100, Potri.012G026200, Potri.012G028100, Potri.012G031600, Potri.012G033500, Potri.012G034300, Potri.012G035300,
Potri.012G035400, Potri.012G035900, Potri.012G036000, Potri.012G038000, Potri.012G039600, Potri.012G047400, Potri.012G048400, Potri.012G049600, Potri.012G049800, Potri.012G052700, Potri.012G056600, Potri.012G064800, Potri.012G065600, Potri.012G067800, Potri.012G071500, Potri.012G073300, Potri.012G074900, Potri.012G078500, Potri.012G084900, Potri.012G087800, Potri.012G094800, Potri.012G105800, Potri.012G106400, Potri.012G109900, Potri.012G115000,
Potri.012G115300, Potri.012G115900, Potri.012G119200, Potri.012G123900, Potri.012G130800, Potri.012G144700, Potri.012G144800, Potri.012G144900, Potri.013G005300, Potri.013G012600, Potri.013G013800, Potri.013G016200, Potri.013G029600, Potri.013G051500, Potri.013G055600, Potri.013G056000, Potri.013G061800, Potri.013G063200, Potri.013G064800, Potri.013G071200, Potri.013G071400, Potri.013G074200, Potri.013G088400, Potri.013G093700, Potri.013G093800,
Potri.013G094600, Potri.013G098700, Potri.013G103700, Potri.013G104000, Potri.013G111000, Potri.013G115800, Potri.013G122000, Potri.013G122700, Potri.013G137100, Potri.013G137600, Potri.013G150200, Potri.013G154800, Potri.013G155600, Potri.013G156100, Potri.013G160000, Potri.014G010500, Potri.014G010700, Potri.014G019700, Potri.014G026200, Potri.014G027000, Potri.014G029100, Potri.014G038600, Potri.014G040800, Potri.014G042600, Potri.014G043800,
Potri.014G044000, Potri.014G044900, Potri.014G054100, Potri.014G061100, Potri.014G062100, Potri.014G067900, Potri.014G069600, Potri.014G070200, Potri.014G079400, Potri.014G087500, Potri.014G088100, Potri.014G094400, Potri.014G095000, Potri.014G101300, Potri.014G101900, Potri.014G113300, Potri.014G116200, Potri.014G127300, Potri.014G127800, Potri.014G132100, Potri.014G135300, Potri.014G138800, Potri.014G141900, Potri.014G143100, Potri.014G144600,
Potri.014G147300, Potri.014G148000, Potri.014G152600, Potri.014G152900, Potri.014G159500, Potri.014G161400, Potri.014G163000, Potri.014G170600, Potri.014G175700, Potri.014G180300, Potri.014G181000, Potri.014G190000, Potri.014G192200, Potri.014G193700, Potri.014G196000, Potri.014G196100, Potri.015G004700, Potri.015G010600, Potri.015G016100, Potri.015G016200, Potri.015G019800, Potri.015G024100, Potri.015G026500, Potri.015G027700, Potri.015G028100,
Potri.015G030400, Potri.015G032000, Potri.015G032900, Potri.015G035500, Potri.015G041300, Potri.015G045900, Potri.015G051900, Potri.015G053400, Potri.015G056800, Potri.015G060700, Potri.015G061800, Potri.015G067000, Potri.015G067200, Potri.015G067900, Potri.015G070000, Potri.015G071900, Potri.015G079600, Potri.015G081000, Potri.015G086200, Potri.015G086400, Potri.015G087100, Potri.015G089000, Potri.015G089100, Potri.015G092100, Potri.015G093000,
Potri.015G093600, Potri.015G099200, Potri.015G100900, Potri.015G102300, Potri.015G103000, Potri.015G104900, Potri.015G106200, Potri.015G106900, Potri.015G107000, Potri.015G109800, Potri.015G115200, Potri.015G119300, Potri.015G119500, Potri.015G119600, Potri.015G122700, Potri.016G002800, Potri.016G011500, Potri.016G018900, Potri.016G026700, Potri.016G028800, Potri.016G037400, Potri.016G042900, Potri.016G044000, Potri.016G045800, Potri.016G046300,
Potri.016G055900, Potri.016G056700, Potri.016G060100, Potri.016G065500, Potri.016G066500, Potri.016G067000, Potri.016G071000, Potri.016G074800, Potri.016G083700, Potri.016G085700, Potri.016G087700, Potri.016G090000, Potri.016G090700, Potri.016G094600, Potri.016G099900, Potri.016G106200, Potri.016G111800, Potri.016G119800, Potri.016G120100, Potri.016G122400, Potri.016G125000, Potri.016G131300, Potri.016G133800, Potri.016G135200, Potri.016G137600,
Potri.016G139200, Potri.017G000400, Potri.017G000500, Potri.017G021800, Potri.017G026600, Potri.017G036600, Potri.017G042900, Potri.017G052700, Potri.017G052800, Potri.017G053400, Potri.017G053500, Potri.017G056300, Potri.017G061400, Potri.017G064600, Potri.017G064700, Potri.017G072600, Potri.017G080000, Potri.017G080800, Potri.017G086500, Potri.017G086800, Potri.017G094600, Potri.017G100100, Potri.017G101700, Potri.017G103700, Potri.017G104900,
Potri.017G105300, Potri.017G105900, Potri.017G112500, Potri.017G117000, Potri.017G123000, Potri.017G123100, Potri.017G124800, Potri.017G125000, Potri.017G129700, Potri.017G131000, Potri.017G133100, Potri.017G140700, Potri.017G153100, Potri.017G155100, Potri.018G000700, Potri.018G001800, Potri.018G002500, Potri.018G015400, Potri.018G019800, Potri.018G024200, Potri.018G030000, Potri.018G032800, Potri.018G034600, Potri.018G035100, Potri.018G035700,
Potri.018G037100, Potri.018G044300, Potri.018G047200, Potri.018G057200, Potri.018G057700, Potri.018G062800, Potri.018G066200, Potri.018G066400, Potri.018G069600, Potri.018G077000, Potri.018G078800, Potri.018G087500, Potri.018G092100, Potri.018G094800, Potri.018G096300, Potri.018G098000, Potri.018G101900, Potri.018G104400, Potri.018G110400, Potri.018G119000, Potri.018G121400, Potri.018G122600, Potri.018G123900, Potri.018G129600, Potri.018G132300,
Potri.018G136900, Potri.018G137800, Potri.018G139800, Potri.018G140600, Potri.019G005700, Potri.019G005900, Potri.019G007300, Potri.019G008100, Potri.019G008600, Potri.019G009100, Potri.019G011300, Potri.019G022000, Potri.019G025600, Potri.019G027300, Potri.019G031700, Potri.019G032500, Potri.019G042700, Potri.019G044800, Potri.019G059900, Potri.019G060500, Potri.019G060900, Potri.019G062800, Potri.019G066500, Potri.019G070300, Potri.019G076900,
Potri.019G096700, Potri.019G101200, Potri.019G115400, Potri.019G118900, Potri.019G120300, Potri.019G125100, Potri.019G132500, Potri.T000600, Potri.T016200, Potri.T023600, Potri.T023900, Potri.T025400, Potri.T026500, Potri.T028600, Potri.T036600, Potri.T041400, Potri.T043400, Potri.T043500, Potri.T045500, Potri.T046400, Potri.T046900, Potri.T052700, Potri.T066500, Potri.T075500, Potri.T092700,
Potri.T096200, Potri.T100700, Potri.T104200, Potri.T121000, Potri.T121100, Potri.T121200, Potri.T126000, Potri.T129800, Potri.T146700, Potri.T146800, Potri.T150200, Potri.T156900, Potri.T158100, Potri.T158200, Potri.T168100, Potri.T177100, Potri.T178500, Potri.T179100

Regulon: Potri.010G099100 targets
